AMP biosynthesis via salvage pathway in Mannheimia granulomatis

Class: Purine metabolism. Proteins placed by automatic annotation (unreviewed entries).

Sub-pathway: AMP from ADP
Step 1 of 1: adenylate kinase (EC 2.7.4.3). Genes: adk (AK33_01685, A0A011M0V3)
  AMP + ATP = 2 ADP [RHEA:12973]

Sub-pathway: AMP from adenine
Step 1 of 1: adenine phosphoribosyltransferase (EC 2.4.2.7). Genes: apt (AK33_10025, A0A011NAD8)
  AMP + diphosphate = 5-phospho-alpha-D-ribose 1-diphosphate + adenine [RHEA:16609]
